Pathway: Peroxisome - Gibbsiella quercinecans
KEGG pathway gqu04146
Organism: Gibbsiella quercinecans (Prokaryotes > Bacteria > Enterobacteria > Gibbsiella)
Projected from a reference pathway through KEGG orthologs, so not all of it need apply to this organism.
Class: Cellular Processes > Transport and catabolism

Genes
- AWC35_00830: isocitrate dehydrogenase [K00031; EC 1.1.1.42]
- AWC35_01550: hydroxymethylglutaryl-CoA lyase [K01640; EC 4.1.3.4]
- AWC35_00365: long-chain fatty acid--CoA ligase [K01897; EC 6.2.1.3]
- AWC35_08600: long-chain fatty acid--CoA ligase [K01897; EC 6.2.1.3]
- nudC (AWC35_10040): NADH pyrophosphatase [K03426; EC 3.6.1.22]
- AWC35_19860: catalase [K03781; EC 1.11.1.6]
- AWC35_11115: superoxide dismutase [K04564; EC 1.15.1.1]
- AWC35_23230: superoxide dismutase [K04564; EC 1.15.1.1]
